guanosine nucleotides degradation II

Organism: Oryza sativa japonica
Source: OryzaCyc PMN 17 (computationally predicted pathway/genome database)

Identifier: PWY-6606
Pathway class: Guanosine Nucleotide Degradation
Part of: superpathway of guanosine nucleotides degradation (plants)
Linked pathways: urate -> urate conversion to allantoin I
References: PMID 7551735, 14726515, 14725335

Summary:
Supporting evidence for this pathway in Oryza sativa Japonica Group: This pathway is on the list of Common Viridiplantae Pathways (CVP) generated for the COMET project, which includes pathways that are thought to be present in all or most Viridiplantae species including algae. All UPP pathways are automatically imported into databases regardless of Pathologic predictions. Summary from MetaCyc: General Background The distinction between nucleoside degradation and salvage is not always straight forward. A general rule is that degradation pathways start with the nucleotide forms and convert them to simpler forms, eventually leading to complete mineralization, while salvage pathways start with either the nucleoside or the free base form, and convert those to the nucleotide forms. Nucleotide recycling is achieved by a combination of both types - a nucleotide is partially degraded via a degradation pathway, but the products are shuttled into a salvage pathway rather then towrds complete mineralization. About This Pathway In most plants, purine nucleotides are completely degraded to CO2 and ammonia via the ureides (S)-(+)-allantoin and allantoate. This degradation proceeds via the intermediates xanthine and urate. The initial step of GMP degradation in this pathway is the conversion of GMP to guanosine, which can be degraded to xanthine via guanine. The enzyme that converts guanosine to guanine, guanosine deaminase, has been reported in fungi [PMID 7551735] and green plants. A different route from guanosine to xanthine is described in guanosine nucleotides degradation I. xanthine is converted to urate by xanthine dehydrogenase [PMID 14726515], and the latter is converted to (S)-(+)-allantoin as described in urate conversion to allantoin I. This plant/fungal pathway is very similar to that found in mammals. However, mammals do not have the enzyme guanosine deaminase (EC 3.5.4.15) and instead use purine nucleoside phosphorylase (EC 2.4.2.1) [PMID 14725335] (see pathway guanosine nucleotides degradation III).

Reaction steps:
1. GMP + H2O => guanosine + phosphate (EC 3.1.3.5; RXN-7609)
   no enzyme is linked to this step in the database
2. guanosine + H2O => D-ribofuranose + guanine (EC 3.2.2.1; RXN0-366)
   no enzyme is linked to this step in the database
3. H+ + H2O + guanine => xanthine + ammonium (EC 3.5.4.3; GUANINE-DEAMINASE-RXN)
   enzyme: guanine deaminase, encoded by Os12g0468600
4. xanthine + NAD+ + H2O <=> urate + NADH + H+ (EC 1.17.1.4; RXN0-901)
   enzyme: xanthine dehydrogenase, encoded by Os03g0429800

Genes (2): Os12g0468600, Os03g0429800
